One subsystem of EMBL GEMs Pantoea dispersa EGD AAK13, a genome-scale metabolic model of Pantoea dispersa EGD AAK13: 4 reactions and 5 genes.
The model file names no subsystems; reactions are grouped by the subsystem or pathway that their identifiers have in BiGG, VMH, KEGG or MetaCyc, so a group may be only a fragment of its pathway.

1. D Fructose 1 phosphate D glyceraldehyde 3 phosphate lyase, EC 4.1.2.13
   D-Fructose 1-phosphate <-> Dihydroxyacetone phosphate + D-Glyceraldehyde  (cytosol)
   Genes: WP_021506060.1 or WP_021509600.1 or WP_021509814.1

2. Mannose 1 phosphate guanylyltransferase, EC 2.7.7.13
   GTP + H+ + D-Mannose 1-phosphate -> GDP-D-mannose + Diphosphate  (cytosol)
   Genes: WP_071813657.1

3. L-rhamnose transport via proton symport
   H+ [extracellular space] + L-Rhamnose [extracellular space] -> H+ [cytosol] + L-Rhamnose [cytosol]
   Genes: WP_021506088.1

4. D sorbitol dehydrogenase  D fructose producing, EC 1.1.1.15
   NAD+ + D-Sorbitol -> D-Fructose + H+ + NADH  (cytosol)

Subsystem: Fructose and mannose metabolism